Lipid metabolism > phytosterol biosynthesis > phytosterol glycosylation
Malus domestica, MapMan bin assignment (PLAZA 5.0)

Identifier: 5.5.3
Parent bin: Lipid metabolism > phytosterol biosynthesis
Child terms with annotated genes: Lipid metabolism > phytosterol biosynthesis > phytosterol glycosylation > UDP-glucose:sterol glucosyltransferase (6)

Lipid metabolism > phytosterol biosynthesis > phytosterol glycosylation > UDP-glucose:sterol glucosyltransferase (6):
MD04G1239700 MD05G1027200 MD05G1179300 MD10G1026500 MD10G1168900 MD12G1256800
